Pathway: Viral life cycle - HIV-1 - Bombiscardovia nodaiensis
KEGG pathway bnk03250
Organism: Bombiscardovia nodaiensis (Prokaryotes > Bacteria > Actinomycetota > Bombiscardovia)
Projected from a reference pathway through KEGG orthologs, so not all of it need apply to this organism.
Only part of this genome's gene assignments is listed here.
Class: Genetic Information Processing > Information processing in viruses

Genes:
KIM372_10430: peptidyl-prolyl cis-trans isomerase [K03767; EC 5.2.1.8]
